brassinosteroids inactivation

Organism: Oryza nivara
Source: OnivaraCyc enzyme list, placed on PMN pathways by enzyme name (computationally predicted pathway/genome database)

Identifier: PWY-6546
Pathway class: Metabolite Inactivation; Metabolic Clusters; Plant Hormone Degradation
Linked pathways: brassinolide -> brassinosteroid biosynthesis II -> brassinosteroid biosynthesis I; castasterone -> brassinosteroid biosynthesis II -> brassinosteroid biosynthesis I
Evidence in the reference record: experimental
References: PMID 14605216, 16214889

Summary (from the reference record of this pathway):
Brassinosteroids (BR) are growth-promoting plant hormones. Brassinolide is the most active BR, whereas 26-hydroxybrassinolide is an inactive hormone [PMID 14605216]. Two CYP450s have been identified in Arabidopsis to inactivate BR, however via different biochemical mechanisms. CYP734A1 (previously called CYP72B1) was shown, biochemically and genetically, to be a C-26 hydroxylase that inactivates BR by converting brassinolide and castasteron to 26-hydroxybrassinolide and 26-hydroxycastasterone, respectively [PMID 14605216]. CYP72C1 is a homolog of CYP734A1. Although metabolite analysis of CYP72C1 over-expression mutant indicated that brassinolide, castasterone, 6-deoxocastasterone, 3-dehydro-6-deoxoteasterone, 6-deoxotyphasterol and typhasterol are all potential substrates of CYP72C1, no corresponding C-26 hydroxylation products was found [PMID 15773851]. The mode of action for CYP72C1 is unclear. In addition to 26-hydroxylation, BR may be inactivated by 23-O-glucosulation. Over-expression of the Arabidopsis UDP-glucosyltransferase UGT73C5 in Arabidopsis plants led to BR-deficient phenotypes. Feeding the UGT73C5-overexpressing plants with castasterone (CS) and brassinolide (BL) caused a two orders of magnitude increase of 23-O-glucosides of CS and BL. The results suggested a role of glucosylation by UGT73C5 in BR homeostasis [PMID 16214889]. A brassinosteroid sulfotransferase activity was also found in Arabidopsis which indicating another possible route of BR-inactivation [PMID 17039368].

Steps:
1. castasterone + 3'-phosphoadenylyl-sulfate => a castasterone-sulfate + adenosine 3',5'-bisphosphate (EC 2.8.2; RXN-10876)
   no enzyme is linked to this step in the database
2. brassinolide + 3'-phosphoadenylyl-sulfate => a brassinolide sulfate + adenosine 3',5'-bisphosphate (EC 2.8.2; RXN-10875)
   no enzyme is linked to this step in the database
3. brassinolide + UDP-α-D-glucose => brassinolide-23-O-glucoside + UDP + H+ (EC 2.4.1; RXNQT-4397)
   no enzyme is linked to this step in the database
4. castasterone + UDP-α-D-glucose => castasterone-23-O-glucoside + UDP + H+ (EC 2.4.1; RXNQT-4398)
   no enzyme is linked to this step in the database
5. brassinolide + dioxygen + a reduced two electron carrier => 26-hydroxybrassinolide + H2O + an oxidized electron carrier (RXN-11541)
   enzyme: brassinolide C-26 hydroxylase, encoded by ONIVA02G26590, ONIVA01G00110, ONIVA06G06670, ONIVA06G06820, ONIVA06G06830, ONIVA02G14140, ONIVA02G09550, ONIVA05G16620, ONIVA05G16630, ONIVA02G07500, ONIVA02G07520, ONIVA12G05220, ONIVA04G28740, ONIVA04G28730, ONIVA04G28680, ONIVA04G05480, ONIVA07G13050, ONIVA01G10530, ONIVA07G09740, ONIVA02G40680, ONIVA06G23690
6. castasterone + dioxygen + a reduced two electron carrier => 26-hydroxycastasterone + H2O + an oxidized electron carrier (EC 1.14.14; RXN-11540)
   enzyme: castasterone C-26 hydroxylase, encoded by ONIVA02G26590, ONIVA01G00110, ONIVA06G06670, ONIVA06G06820, ONIVA06G06830, ONIVA02G14140, ONIVA02G09550, ONIVA05G16620, ONIVA05G16630, ONIVA02G07500, ONIVA02G07520, ONIVA12G05220, ONIVA04G28740, ONIVA04G28730, ONIVA04G28680, ONIVA04G05480, ONIVA07G13050, ONIVA01G10530, ONIVA07G09740, ONIVA02G40680, ONIVA06G23690

Genes (21): ONIVA02G26590, ONIVA01G00110, ONIVA06G06670, ONIVA06G06820, ONIVA06G06830, ONIVA02G14140, ONIVA02G09550, ONIVA05G16620, ONIVA05G16630, ONIVA02G07500, ONIVA02G07520, ONIVA12G05220, ONIVA04G28740, ONIVA04G28730, ONIVA04G28680, ONIVA04G05480, ONIVA07G13050, ONIVA01G10530, ONIVA07G09740, ONIVA02G40680, ONIVA06G23690
